Phosphatidylethanolamine biosynthesis in Pampusana beccarii

Class: Phospholipid metabolism. Proteins placed by automatic annotation (unreviewed entries).

Other members. Genes: Pisd (ALOBEC_R05542, A0A7L4FSA8), Pcyt2 (ALOBEC_R12292, A0A7L4G3M6)
